Organism: Orrella marina. Proteins placed by automatic annotation (unreviewed entries).

Sub-pathway: 2-hydroxy-3-oxobutyl phosphate from D-ribulose 5-phosphate
Step 1 of 1: 3,4-dihydroxy-2-butanone-4-phosphate synthase (EC 4.1.99.12). Genes: ribB (DBV39_12055, A0A2R4XKJ5)
  D-ribulose 5-phosphate = (2S)-2-hydroxy-3-oxobutyl phosphate + formate + H(+) [RHEA:18457]

Sub-pathway: 5-amino-6-(D-ribitylamino)uracil from GTP
Step 1 of 4: GTP cyclohydrolase II (EC 3.5.4.25). Genes: ribA (DBV39_12140, A0A2R4XKM8)
  GTP + 4 H2O = 2,5-diamino-6-hydroxy-4-(5-phosphoribosylamino)-pyrimidine + formate + 2 phosphate + 3 H(+) [RHEA:23704]
Step 2 of 4: diaminohydroxyphosphoribosylaminopyrimidine deaminase (EC 3.5.4.26); 5-amino-6-(5-phosphoribosylamino)uracil reductase (EC 1.1.1.193). Genes: ribD (DBV39_17230, A0A2R4XNA8)
  2,5-diamino-6-hydroxy-4-(5-phosphoribosylamino)-pyrimidine + H2O + H(+) = 5-amino-6-(5-phospho-D-ribosylamino)uracil + NH4(+) [RHEA:21868]
  5-amino-6-(5-phospho-D-ribitylamino)uracil + NADP(+) = 5-amino-6-(5-phospho-D-ribosylamino)uracil + NADPH + H(+) [RHEA:17845]

Sub-pathway: riboflavin from 2-hydroxy-3-oxobutyl phosphate and 5-amino-6-(D-ribitylamino)uracil
Step 1 of 2: 6,7-dimethyl-8-ribityllumazine synthase (EC 2.5.1.78). Genes: ribH (DBV39_12050, A0A2R4XKG8)
  (2S)-2-hydroxy-3-oxobutyl phosphate + 5-amino-6-(D-ribitylamino)uracil = 6,7-dimethyl-8-(1-D-ribityl)lumazine + phosphate + 2 H2O + H(+) [RHEA:26152]

Pathway: riboflavin biosynthesis (cofactor biosynthesis) in Orrella marina.
